EMBL GEMs Catellicoccus marimammalium M35 04 3: Transport, extracellular
Organism: Catellicoccus marimammalium M35 04 3
41 reactions and 9 genes.
The model file names no subsystems; reactions are grouped by the subsystem or pathway that their identifiers have in BiGG, VMH, KEGG or MetaCyc, so a group may be only a fragment of its pathway.

- Acetaldehyde [extracellular space] <=> Acetaldehyde [cytosol]. Acetaldehyde reversible transport, spontaneous (no gene).
- Adenine [extracellular space] + H+ [extracellular space] => Adenine [cytosol] + H+ [cytosol]. Adenine transport in via proton symport, no gene assigned.
- D Arabinose [extracellular space] <=> D Arabinose [cytosol]. D arabinose reversible transport, no gene assigned.
- L-Arginine [extracellular space] + H+ [extracellular space] => L-Arginine [cytosol] + H+ [cytosol]. L arganine reversible transport via proton symport, no gene assigned.
- L-Aspartate [extracellular space] + 2 H+ [extracellular space] => L-Aspartate [cytosol] + 2 H+ [cytosol]. Aspartate transport via proton symport (2 H), no gene assigned.
- Benzoate [extracellular space] <=> Benzoate [cytosol]. Benzoate transport (diffusion), spontaneous (no gene).
- Choline [extracellular space] + H+ [extracellular space] <=> Choline [cytosol] + H+ [cytosol]. Choline transport via proton symport, no gene assigned.
- CO2 [extracellular space] <=> CO2 [cytosol]. CO2 transporter via diffusion, spontaneous (no gene).
- Cytidine [extracellular space] + Sodium [extracellular space] => Cytidine [cytosol] + Sodium [cytosol]. Cytidine transport in via sodium symport, encoded by WP_009488486.1.
- ATP [cytosol] + H2O [cytosol] + Meso-2,6-Diaminoheptanedioate [extracellular space] => Meso-2,6-Diaminoheptanedioate [cytosol] + ADP [cytosol] + H+ [cytosol] + Phosphate [cytosol]. M-diaminopimelic acid ABC transport, no gene assigned.
- Deoxycytidine [extracellular space] + H+ [extracellular space] => Deoxycytidine [cytosol] + H+ [cytosol]. Deoxycytidine transport in via proton symport, encoded by WP_009488486.1.
- Deoxyguanosine [extracellular space] + H+ [extracellular space] => Deoxyguanosine [cytosol] + H+ [cytosol]. Deoxyguanosine transport in via proton symport, no gene assigned.
- H+ [extracellular space] + D-Lactate [extracellular space] <=> H+ [cytosol] + D-Lactate [cytosol]. D lactate transport via proton symport, no gene assigned.
- ATP [cytosol] + H2O [cytosol] + Deoxyribose [extracellular space] => ADP [cytosol] + H+ [cytosol] + Phosphate [cytosol] + Deoxyribose [cytosol]. Deoxyribose transport via ABC system, no gene assigned.
- D-Glyceraldehyde [extracellular space] <=> D-Glyceraldehyde [cytosol]. Glyceraldehyde facilitated diffusion, no gene assigned.
- Glycolate [extracellular space] + H+ [extracellular space] <=> Glycolate [cytosol] + H+ [cytosol]. Glycolate transport via proton symport, reversible, no gene assigned.
- Glycerol [cytosol] <=> Glycerol [extracellular space]. Glycerol transport via channel, encoded by WP_009491900.1.
- Glycine [extracellular space] + H+ [extracellular space] <=> Glycine [cytosol] + H+ [cytosol]. Glycine reversible transport via proton symport, encoded by WP_009490181.1.
- Guanosine [extracellular space] + H+ [extracellular space] => Guanosine [cytosol] + H+ [cytosol]. Guanosine transport in via proton symport, no gene assigned.
- Guanine [extracellular space] + H+ [extracellular space] => Guanine [cytosol] + H+ [cytosol]. Guanine reversible transport via proton symport, encoded by WP_009489271.1 or WP_009489969.1.
- H2O [extracellular space] <=> H2O [cytosol]. H2O transport via diffusion, spontaneous (no gene).
- Hydrogen sulfide [extracellular space] <=> Hydrogen sulfide [cytosol]. H2St, spontaneous (no gene).
- Sodium [extracellular space] + Bicarbonate [extracellular space] <=> Bicarbonate [cytosol] + Sodium [cytosol]. HCO3 NAt, no gene assigned.
- H+ [extracellular space] + Hypoxanthine [extracellular space] => H+ [cytosol] + Hypoxanthine [cytosol]. Hypoxanthine reversible transport via proton symport, encoded by WP_009489271.1 or WP_009489969.1.
- H+ [extracellular space] + L-Idonate [extracellular space] <=> H+ [cytosol] + L-Idonate [cytosol]. L-idonate transport via proton symport, reversible (EC 3.6.3), encoded by WP_040388714.1.
- H+ [extracellular space] + Potassium [extracellular space] => H+ [cytosol] + Potassium [cytosol]. Potassium reversible transport  via proton symport, encoded by WP_051011321.1.
- H+ [extracellular space] + L-Lactate [extracellular space] <=> H+ [cytosol] + L-Lactate [cytosol]. L lactate reversible transport via proton symport, no gene assigned.
- H+ [extracellular space] + L-Lysine [extracellular space] => H+ [cytosol] + L-Lysine [cytosol]. L lysine reversible transport via proton symport, encoded by WP_009490041.1.
- ATP [cytosol] + H2O [cytosol] + Maltotetraose [extracellular space] => ADP [cytosol] + H+ [cytosol] + Maltotetraose [cytosol] + Phosphate [cytosol]. Maltotetraose transport via ABC system (EC 3.6.3), no gene assigned.
- Nicotinate [extracellular space] => Nicotinate [cytosol]. Nicotinic acid transport, no gene assigned.
- Ammonium [extracellular space] <=> Ammonium [cytosol]. Ammonia reversible transport, spontaneous (no gene).
- O2 [extracellular space] <=> O2 [cytosol]. O2 transport  diffusion, spontaneous (no gene).
- H+ [extracellular space] + (R)-Pantothenate [extracellular space] <=> H+ [cytosol] + (R)-Pantothenate [cytosol]. Pantothenate reversible transport via proton symport, no gene assigned.
- Ornithine [cytosol] + Putrescine [extracellular space] <=> Putrescine [cytosol] + Ornithine [extracellular space]. Putrescine/ornithine antiporter, encoded by WP_009489879.1.
- Spermidine [cytosol] + H+ [extracellular space] => H+ [cytosol] + Spermidine [extracellular space]. Spermidine transport out via proton antiport, no gene assigned.
- H+ [extracellular space] + Succinate [extracellular space] <=> H+ [cytosol] + Succinate [cytosol]. Succinate transport via proton symport, no gene assigned.
- Sodium [extracellular space] + Thymidine [extracellular space] => Sodium [cytosol] + Thymidine [cytosol]. Thymidine transport in via sodium symport, encoded by WP_009488486.1.
- H+ [extracellular space] + Thiamin [extracellular space] => H+ [cytosol] + Thiamin [cytosol]. Thiamine transport in via proton symport, no gene assigned.
- Sodium [extracellular space] + L-Threonine [extracellular space] => Sodium [cytosol] + L-Threonine [cytosol]. L-threonine  via sodium symport, no gene assigned.
- H+ [extracellular space] + Uridine [extracellular space] => H+ [cytosol] + Uridine [cytosol]. Uridine transport in via proton symport, encoded by WP_009488486.1.
- Sodium [extracellular space] + Uridine [extracellular space] => Sodium [cytosol] + Uridine [cytosol]. Uridine transport in via sodium symport, encoded by WP_009488486.1.

Genes: WP_009488486.1, WP_009491900.1, WP_009490181.1, WP_009489271.1, WP_009489969.1, WP_040388714.1, WP_051011321.1, WP_009490041.1, WP_009489879.1